Organism: Marininema mesophilum. Proteins placed by automatic annotation (unreviewed entries).

Sub-pathway: dUMP from dCTP (dUTP route)
Step 1 of 2: dCTP deaminase (EC 3.5.4.13). Genes: dcd (SAMN05444487_108129, A0A1H2Y2L0)
  dCTP + H2O + H(+) = dUTP + NH4(+) [RHEA:22680]
Step 2 of 2: dUTP diphosphatase (EC 3.6.1.23). Genes: dut (SAMN05444487_102258, A0A1H2SMZ9)
  dUTP + H2O = dUMP + diphosphate + H(+) [RHEA:10248]

Pathway: dUMP biosynthesis (pyrimidine metabolism) in Marininema mesophilum.
